ARID3B: predicted functional interactions
Reactome functional interaction network. Organism: Homo sapiens.

- ARID3B has a predicted functional interaction (classifier score) with ARID3A (0.95), ARID3C (0.97), FHL2 (0.91), FOXE1 (0.91), KLF12 (0.91), LHX2 (0.91), NANOG (0.91), NFIA (0.91), NFIB (0.91), NFIC (0.91), NFIX (0.93), SOX7 (0.91), SP7 (0.91), TEAD1 (0.92), TEAD2 (0.91), TFCP2 (0.91), VSX1 (0.91).